cyanate degradation

Organism: Zea mays Ky21
Source: MaizeGDB_E2P2_Ky21 E2P2 pathway table (computationally predicted pathway/genome database)

Identifier: CYANCAT-PWY
Synonyms: cyanate catabolism
Pathway class: Detoxification; Nitrogen Compound Metabolism
Evidence in the reference record: experimental

Summary (from the reference record of this pathway):
General background: The catabolic activities involved in the degradation of cyanate in plants correspond to the outlined pathway in microorganisms [PMID 12232176]. The first enzyme, catalyzing the hydratation of cyanate to form the intermediate carbamate and final products ammonia and carbon dioxide (former EC 4.3.99.1 has been changed to the present EC 4.2.1.104) has not yet been identified in Arabidopsis. The second step catalyzed by carbonic anhydrase (syn. carbonate dehydratase - EC 4.2.1.1) comprises the reversible hydration of CO2 to bicarbonate, a reaction underlying many diverse physiological processes [PMID 8673298]. About the pathway: Carbonic anhydrases (CA's) in plants are divided into three groups, α-CA, β-CA and γ-CA. Carbon anhydrases are zinc metalloenzymes representing one of the most abundant soluble proteins in leaves of higher plants. Although identified in the three domains of life: archaea, bacteria and plants, underlining their vital metabolic importance, none of the carbonic anhydrases have been characterized in plants on a biochemical basis. However, their various functions exceeding the mere detoxification of cyanate has been the late focus in research elucidating the catalytic function [PMID 12147257] and role of CA's in plant metabolism. To date eight α-CAs, six β-CAs [PMID 17407539] and three γ-CAs (plus two γ-CA like proteins) [PMID 15604675] [PMID 16407270] have been identified in Arabidopsis thaliana. The familie of β-CA, restricted to plants and other eucaryotes [PMID 8673298] has been found to be involved in maintaining the supply of CO2 for Rubisco in the chloroplast [PMID 1463847] [PMID 8029363] or as a cytosolic enzyme catalyzing bicarbonate synthesis to feed the PEP carboxylase [PMID 7520589]. Β-carbonic anhydrases are targeted toward chloroplast (βCA1, βCA5), cytosol (β-CA2, β-CA3), plasma membrane (β-CA4) and mitochondria (β-CA6). This targeting and specific induced expression of those genes indicates that β-CA's play particular roles in the various compartments, tissues and organs of plants [PMID 17407539]. The γ-CA's, including the γ-CA like proteins have been demonstrated to be part of the complex of mitochondrial complex I [PMID 15821992] forming one out of three subcomplexes, i.e. the spherical extra matrix domain [PMID 16407270].

Reaction steps:
1. carbamate + 2 H+ => CO2 + ammonium (EC 4.2.1.104; RXN0-5222; spontaneous)
   follows step 3
2. CO2 + H2O <=> hydrogen carbonate + H+ (EC 4.2.1.1; RXN0-5224)
   enzyme: carbonic anhydrase, encoded by Zm00031ab039450, Zm00031ab039460, Zm00031ab086650, Zm00031ab096640, Zm00031ab104380, Zm00031ab105020, Zm00031ab164650, Zm00031ab164670, Zm00031ab182950, Zm00031ab204780, Zm00031ab328530, Zm00031ab403820
3. cyanate + hydrogen carbonate + H+ => carbamate + CO2 (EC 4.2.1.104; R524-RXN)
   no enzyme is linked to this step in the database

Genes (12): Zm00031ab039450, Zm00031ab039460, Zm00031ab086650, Zm00031ab096640, Zm00031ab104380, Zm00031ab105020, Zm00031ab164650, Zm00031ab164670, Zm00031ab182950, Zm00031ab204780, Zm00031ab328530, Zm00031ab403820
